A KEGG organism pathway
Organism: Bemisia tabaci (sweet potato whitefly) (Eukaryotes > Animals > Insects > other Insecta)
Derived from the reference map by orthology, which does not show that the pathway is active here.

[Interactions and regulation (reference wiring, genes placed by orthology)]
  109034781 [AMFR] activates the complex of RpL40/RpS27A + Marf group (Marf, Miro, zda, Tom70) by ubiquitination.
  Smurf activates the complex of RpL40/RpS27A + Marf group by ubiquitination.
  109043881 [MARCH5] activates the complex of RpL40/RpS27A + Marf group by ubiquitination.
  The complex of Pink1 + Tom40 + Tom70 + 109032073 [TOM20] activates 109032556 [SIAH1]/109034856 [SIAH1]/109038624 [SIAH1], ari-1 and 109036018 [BECN].
  The complex of Pink1 + Tom40 + Tom70 + 109032073 [TOM20] activates park by phosphorylation.
  ari-1 activates the complex of RpL40/RpS27A + Marf group by ubiquitination.
  109032556 [SIAH1]/109034856 [SIAH1]/109038624 [SIAH1] activates the complex of RpL40/RpS27A + Marf group by ubiquitination.
  park activates the complex of RpL40/RpS27A + Marf group by ubiquitination.
  park inhibits Marf.
  Marf binds Opa1.
  HUWE1 activates the complex of RpL40/RpS27A + Marf group by ubiquitination.
  Usp30 inhibits Marf group.
  Marf group binds 109031911 [TAX1BP1].
  109031911 [TAX1BP1] binds 109035081 [GABARAP].
  CkIIalpha/CkIIbeta inhibits 109041202 [FUNDC1] by phosphorylation.
  109041202 [FUNDC1] binds 109035081 [GABARAP].
  Src64B inhibits 109041202 [FUNDC1] by phosphorylation.
  Pgam5 inhibits 109041202 [FUNDC1] by dephosphorylation.
  BNIP3 binds 109035081 [GABARAP].
  Ras85D group (Ras85D, Ras64B, 109037435 [KRAS], 109034061 [MRAS]) indirectly activates sima.
  sima induces expression of BNIP3.
  eIF2alpha activates crc.
  crc induces expression of park.
  bsk activates Jra by phosphorylation.
  zda binds 109035081 [GABARAP].
  109036556 [SAM50] binds 109035081 [GABARAP].
  Phb2 binds 109035081 [GABARAP].
  109031031 [MTX]/109035195 [MTX] binds 109035081 [GABARAP].
  Rabex-5 activates Rab5.
  The complex of Mon1 + Ccz1 activates Rab7.
  Fis1 activates Tbc1d15-17.
  Tbc1d15-17 activates Rab7.

[Genes]
  RpL40 (109031786): ubiquitin [K02927]
  RpS27A (109040768): ubiquitin-40S ribosomal protein S27a [K02977]
  CkIIalpha (109031642): casein kinase II subunit alpha [K03097; EC 2.7.11.1]
  CkIIbeta (109043557): casein kinase II subunit beta [K03115]
  eIF2alpha (109035970): eukaryotic translation initiation factor 2 subunit 1 [K03237]
  crc (109033366): activating transcription factor of chaperone isoform X1 [K04374]
  bsk (109038553): stress-activated protein kinase JNK isoform X1 [K04440; EC 2.7.11.24]
  Jra (109035563): transcription factor AP-1 [K04448]
  109032556: E3 ubiquitin-protein ligase Siah1-like [K04506; EC 2.3.2.27]
  109034856: E3 ubiquitin-protein ligase SIAH1-like [K04506; EC 2.3.2.27]
  109038624: E3 ubiquitin-protein ligase SIAH1-like [K04506; EC 2.3.2.27]
  park (109038844): E3 ubiquitin-protein ligase parkin [K04556; EC 2.3.2.31]
  Smurf (109044473): E3 ubiquitin-protein ligase SMURF2 [K04678; EC 2.3.2.26]
  109033611: serine/threonine-protein kinase TBK1 [K05410; EC 2.7.11.10]
  109041626: serine/threonine-protein kinase TBK1-like [K05410; EC 2.7.11.10]
  Pink1 (109041087): serine/threonine-protein kinase PINK1, mitochondrial [K05688; EC 2.7.11.1]
  Src64B (109043668): tyrosine-protein kinase Src64B [K05704; EC 2.7.10.2]
  Marf (109042172): transmembrane GTPase Marf [K06030; EC 3.6.5.-]
  109036556: sorting and assembly machinery component 50 homolog [K07277]
  109037435: GTPase HRas [K07827]
  Ras85D (109043663): GTPase HRas-like [K07827]
  Ras64B (109041595): Ras-related protein R-Ras2 [K07830]
  109034061: Ras-related protein M-Ras [K07831]
  Miro (109034955): mitochondrial Rho GTPase [K07870; EC 3.6.5.-]
  Rab5 (109037440): ras-related protein Rab-5C [K07888]
  Rab7 (109033741): ras-related protein Rab-7a [K07897; EC 3.6.5.2]
  sima (109043972): protein similar isoform X1 [K08268]
  109036018: beclin-1-like protein [K08334]
  109035081: gamma-aminobutyric acid receptor-associated protein [K08341]
  109037412: forkhead box protein O isoform X1 [K09408]
  zda (109032545): peptidyl-prolyl cis-trans isomerase FKBP8 [K09574; EC 5.2.1.8]
  HUWE1 (109031619): E3 ubiquitin-protein ligase HUWE1 isoform X1 [K10592; EC 2.3.2.26]
  109034781: E3 ubiquitin-protein ligase AMFR-like [K10636; EC 2.3.2.36]
  109043881: E3 ubiquitin-protein ligase MARCH5-like [K10660; EC 2.3.2.27]
  Tom40 (109034253): mitochondrial import receptor subunit TOM40 homolog 1 [K11518]
  Usp30 (109038840): ubiquitin carboxyl-terminal hydrolase 30 homolog isoform X1 [K11851; EC 3.4.19.12]
  ari-1 (109035951): E3 ubiquitin-protein ligase arih1l [K11968; EC 2.3.2.31]
  TER94 (109033887): transitional endoplasmic reticulum ATPase TER94 [K13525]
  BNIP3 (109033373): BCL2\/adenovirus E1B 19 kDa protein-interacting protein 3 isoform X1 [K15464]
  Pgam5 (109037899): serine/threonine-protein phosphatase PGAM5, mitochondrial-like isoform X1 [K15637; EC 3.1.3.16]
  Opa1 (109031563): dynamin-like 120 kDa protein, mitochondrial isoform X1 [K17079; EC 3.6.5.5]
  Phb2 (109036520): prohibitin-2 isoform X1 [K17081]
  Tom70 (109031135): mitochondrial import receptor subunit TOM70 [K17768]
  109032073: mitochondrial import receptor subunit TOM20 homolog [K17770]
  109031031: metaxin-2-like isoform X1 [K17776]
  109035195: metaxin-1 [K17776]
  Atg9 (109034026): autophagy-related protein 9A [K17907]
  Fis1 (109044021): mitochondrial fission 1 protein isoform X1 [K17969]
  109041202: FUN14 domain-containing protein 1 [K17986]
  Rabex-5 (109043920): rab5 GDP\/GTP exchange factor [K20131]
  Tbc1d15-17 (109032697): TBC1 domain family member 15 [K20168]
  Mon1 (109038347): vacuolar fusion protein MON1 homolog A [K20195]
  109031911: uncharacterized protein LOC109031911 isoform X1 [K21347]
  Ccz1 (109039876): vacuolar fusion protein CCZ1 homolog isoform X1 [K27045]

This pathway is Mitophagy - animal - Bemisia tabaci (sweet potato whitefly).
KEGG pathway btab04137
Class: Cellular Processes > Transport and catabolism
